# FoxO signaling pathway - Galeopterus variegatus (Sunda flying lemur)
KEGG pathway gvr04068
Organism: Galeopterus variegatus (Sunda flying lemur) (Eukaryotes > Animals > Mammals > Dermoptera)
Projected from a reference pathway through KEGG orthologs, so not all of it need apply to this organism.
Class: Environmental Information Processing > Signal transduction

The forkhead box O (FOXO) family of transcription factors regulates the expression of genes in cellular physiological events including apoptosis, cell-cycle control, glucose metabolism, oxidative stress resistance, and longevity. A central regulatory mechanism of FOXO proteins is phosphorylation by the serine-threonine kinase Akt/protein kinase B (Akt/PKB), downstream of phosphatidylinositol 3-kinase (PI3K), in response to insulin or several growth factors. Phosphorylation at three conserved residues results in the export of FOXO proteins from the nucleus to the cytoplasm, thereby decreasing expression of FOXO target genes. In contrast, the stress-activated c-Jun N-terminal kinase (JNK) and the energy sensing AMP-activated protein kinase (AMPK), upon oxidative and nutrient stress stimuli phosphorylate and activate FoxOs. Aside from PKB, JNK and AMPK, FOXOs are regulated by multiple players through several post-translational modifications, including phosphorylation, but also acetylation, methylation and ubiquitylation.

[Interactions and regulation (reference wiring, genes placed by orthology)]
- Key: -> activation, -| inhibition, => induced expression, =| repressed expression, --- binding, -+- dissociation, ..> indirect effect, -/- lost interaction, ... state change.
- TGFB2 group (TGFB2, TGFB3, 103599185 [TGFB1], 103599191 [TGFB1]) -> TGFBR1/TGFBR2
- TGFBR1/TGFBR2 -> SMAD3
- ADP -> STK11
- STK11 -> PRKAA1 group (PRKAA1, PRKAA2, PRKAB1, PRKAB2, PRKAG1, PRKAG2, PRKAG3); FOXO1 group (FOXO1, FOXO3, FOXO4, FOXO6) (phosphorylation)
- PRKAA1 group -> FOXO1 group (phosphorylation)
- AMP -> STK11
- SMAD4 -> SMAD3
- MAPK8 group (MAPK8, MAPK9, 103582610 [JNK], 103603521 [JNK]) -> FOXO1 group (phosphorylation)
- STK4 -> FOXO1 group (phosphorylation)
- NLK -| FOXO1 group (phosphorylation)
- IGF1 -> IGF1R
- IGF1R -> IRS1/IRS2/IRS4
- IRS1/IRS2/IRS4 -> PIK3CD group (PIK3CD, PIK3CA, PIK3CB, PIK3R3, PIK3R2, PIK3R1)
- PIK3CD group -> Phosphatidylinositol-3,4,5-trisphosphate
- Phosphatidylinositol-3,4,5-trisphosphate -> PDPK1
- PDPK1 -> CHUK/IKBKB; AKT3 group (AKT3, AKT1, AKT2, 103605698 [AKT]); SGK1/SGK2/SGK3 (phosphorylation)
- SGK1/SGK2/SGK3 -| FOXO1 group (phosphorylation)
- AKT3 group -> CHUK/IKBKB (phosphorylation)
- AKT3 group -| FOXO1 group (phosphorylation)
- CHUK/IKBKB -| FOXO1 group (phosphorylation)
- CHUK/IKBKB -| PTEN
- PTEN -| Phosphatidylinositol-3,4,5-trisphosphate (dephosphorylation)
- 103604564 [INSR] -> IRS1/IRS2/IRS4
- SETD7 -| FOXO1 group (methylation)
- L-Glutamate -> 103592255 [GRM1]
- 103592255 [GRM1] --- HOMER2/HOMER1/HOMER3; AGAP2
- HOMER2/HOMER1/HOMER3 -> PIK3CD group (indirect effect)
- AGAP2 -> PIK3CD group (indirect effect)
- IL6 -> 103595356 [STAT3] (indirect effect)
- 103595356 [STAT3] -> FOXO1 group
- IL10 -> 103595356 [STAT3] (indirect effect)
- CSNK1E -> FOXO1 group (phosphorylation)
- MAPK12 group (MAPK12, MAPK11, MAPK13, MAPK14) -> FOXO1 group (phosphorylation)
- CDK2 -| FOXO1 group (phosphorylation)
- PRMT1 -> FOXO1 group (methylation)
- USP7 -| FOXO1 group
- FOXO1 group => CCNB1 group (CCNB1, CCNB2, CCNB3, 103602482 [CCNB2]); CCND1/CCND2; CCNG2; CDKN2B; CDKN2D; CDKN1A; CDKN1B; RBL2; PLK1 group (PLK1, PLK2, PLK3, PLK4); GADD45G/GADD45A/GADD45B; FASLG; TNFSF10; BCL6; 103598405 [BNIP3]; ATG12/103606713 [ATG12]; GABARAP group (GABARAP, GABARAPL2, GABARAPL1, 103607690 [GABARAP]); CAT; SOD2; ATM; PCK2/103590981 [pckA]; G6PC1/G6PC3/G6PC2; IL7R; S1PR1/S1PR4; RAG1/RAG2; FBXO32/FBXO25; 103582081 [DEPP1]
- EGF -> EGFR/103604776 [EGFR]
- EGFR/103604776 [EGFR] -> GRB2
- GRB2 -> SOS2
- SOS2 -> HRAS/KRAS/NRAS
- HRAS/KRAS/NRAS -> BRAF/RAF1/ARAF
- BRAF/RAF1/ARAF -> MAP2K1/MAP2K2 (phosphorylation)
- MAP2K1/MAP2K2 -> MAPK1/MAPK3 (phosphorylation)
- MAPK1/MAPK3 -| FOXO1 group (phosphorylation)

[Genes]
- CDKN2D (103581176): cyclin-dependent kinase 4 inhibitor D [K06623]
- CAT (103581443): catalase [K03781; EC 1.11.1.6]
- SGK2 (103581516): LOW QUALITY PROTEIN: serine/threonine-protein kinase Sgk2 [K13303; EC 2.7.11.1]
- 103582081: protein DEPP1 [K27679]
- 103582610: mitogen-activated protein kinase 9-like isoform X1 [K04440; EC 2.7.11.24]
- USP7 (103583886): ubiquitin carboxyl-terminal hydrolase 7 [K11838; EC 3.4.19.12]
- GRB2 (103585172): growth factor receptor-bound protein 2 [K04364]
- PDPK1 (103585343): 3-phosphoinositide-dependent protein kinase 1 isoform X1 [K06276; EC 2.7.11.1]
- PIK3R3 (103585463): LOW QUALITY PROTEIN: phosphatidylinositol 3-kinase regulatory subunit gamma [K02649]
- MAPK8 (103585627): mitogen-activated protein kinase 8 [K04440; EC 2.7.11.24]
- SGK3 (103585780): serine/threonine-protein kinase Sgk3 [K13304; EC 2.7.11.1]
- TNFSF10 (103585789): tumor necrosis factor ligand superfamily member 10 [K04721]
- CSNK1E (103585809): casein kinase I isoform epsilon isoform X1 [K08960; EC 2.7.11.1]
- PRKAA1 (103585844): 5'-AMP-activated protein kinase catalytic subunit alpha-1 [K07198; EC 2.7.11.31]
- IL6 (103585928): interleukin-6 [K05405]
- TGFB3 (103585960): transforming growth factor beta-3 [K13377]
- SIRT1 (103585976): NAD-dependent protein deacetylase sirtuin-1 [K11411; EC 2.3.1.286]
- IRS1 (103586161): insulin receptor substrate 1 [K16172]
- FOXO4 (103586319): forkhead box protein O4 [K12358]
- HOMER2 (103586339): homer protein homolog 2 [K15010]
- PIK3CD (103586572): phosphatidylinositol 4,5-bisphosphate 3-kinase catalytic subunit delta isoform isoform X1 [K00922; EC 2.7.1.153]
- STK11 (103586718): serine/threonine-protein kinase STK11 [K07298; EC 2.7.11.1]
- PIK3CA (103586784): phosphatidylinositol 4,5-bisphosphate 3-kinase catalytic subunit alpha isoform [K00922; EC 2.7.1.153]
- PLK1 (103586915): serine/threonine-protein kinase PLK1 [K06631; EC 2.7.11.21]
- TGFBR1 (103587310): TGF-beta receptor type-1 [K04674; EC 2.7.11.30]
- MAPK12 (103587477): mitogen-activated protein kinase 12 isoform X1 [K04441; EC 2.7.11.24]
- MAPK11 (103587478): mitogen-activated protein kinase 11 isoform X1 [K04441; EC 2.7.11.24]
- PIK3CB (103587883): phosphatidylinositol 4,5-bisphosphate 3-kinase catalytic subunit beta isoform [K00922; EC 2.7.1.153]
- GADD45G (103588373): growth arrest and DNA damage-inducible protein GADD45 gamma [K04402]
- EGF (103588497): pro-epidermal growth factor isoform X1 [K04357]
- CHUK (103588798): inhibitor of nuclear factor kappa-B kinase subunit alpha [K04467; EC 2.7.11.10]
- PRKAG1 (103588852): 5'-AMP-activated protein kinase subunit gamma-1 [K07200]
- IKBKB (103589266): inhibitor of nuclear factor kappa-B kinase subunit beta [K07209; EC 2.7.11.10]
- NRAS (103589329): GTPase NRas [K07828]
- ATG12 (103589346): ubiquitin-like protein ATG12 [K08336]
- SOS2 (103589434): son of sevenless homolog 2 isoform X1 [K03099]
- G6PC1 (103589859): glucose-6-phosphatase [K01084; EC 3.1.3.9]
- PCK2 (103590171): phosphoenolpyruvate carboxykinase [GTP], mitochondrial [K01596; EC 4.1.1.32]
- AKT3 (103590279): RAC-gamma serine/threonine-protein kinase [K04456; EC 2.7.11.1]
- SMAD3 (103590291): mothers against decapentaplegic homolog 3 isoform X1 [K23605]
- RAF1 (103590618): RAF proto-oncogene serine/threonine-protein kinase [K04366; EC 2.7.11.1]
- 103590981: phosphoenolpyruvate carboxykinase, cytosolic [GTP]-like [K01596; EC 4.1.1.32]
- SLC2A4 (103591431): solute carrier family 2, facilitated glucose transporter member 4 isoform X1 [K07191]
- GABARAP (103591438): gamma-aminobutyric acid receptor-associated protein isoform X1 [K08341]
- PRKAG2 (103591557): 5'-AMP-activated protein kinase subunit gamma-2 isoform X1 [K07200]
- HOMER1 (103591653): homer protein homolog 1 [K15010]
- G6PC3 (103591839): glucose-6-phosphatase 3 [K01084; EC 3.1.3.9]
- EP300 (103591893): histone acetyltransferase p300 [K04498; EC 2.3.1.48]
- TGFBR2 (103591905): TGF-beta receptor type-2 isoform X1 [K04388; EC 2.7.11.30]
- GADD45A (103592005): growth arrest and DNA damage-inducible protein GADD45 alpha [K04402]
- IL7R (103592180): interleukin-7 receptor subunit alpha [K05072]
- MAPK1 (103592192): mitogen-activated protein kinase 1 [K04371; EC 2.7.11.24]
- 103592255: metabotropic glutamate receptor 1 [K04603]
- PRMT1 (103592595): protein arginine N-methyltransferase 1 isoform X1 [K11434; EC 2.1.1.319]
- CDKN1B (103592695): cyclin-dependent kinase inhibitor 1B [K06624]
- PTEN (103592918): phosphatidylinositol 3,4,5-trisphosphate 3-phosphatase and dual-specificity protein phosphatase PTEN [K01110; EC 3.1.3.16, 3.1.3.48, 3.1.3.67]
- PIK3R2 (103593683): phosphatidylinositol 3-kinase regulatory subunit beta [K02649]
- PRKAB1 (103593785): 5'-AMP-activated protein kinase subunit beta-1 isoform X1 [K07199]
- CCNB2 (103593976): G2/mitotic-specific cyclin-B2 [K21770]
- GABARAPL2 (103594035): gamma-aminobutyric acid receptor-associated protein-like 2 [K08341]
- ARAF (103594183): serine/threonine-protein kinase A-Raf [K08845; EC 2.7.11.1]
- RBL2 (103594960): retinoblastoma-like protein 2 [K16332]
- CREBBP (103595030): CREB-binding protein isoform X1 [K04498; EC 2.3.1.48]
- IGF1R (103595208): insulin-like growth factor 1 receptor isoform X1 [K05087; EC 2.7.10.1]
- EGFR (103595295): epidermal growth factor receptor [K04361; EC 2.7.10.1]
- 103595356: signal transducer and activator of transcription 3 [K04692]
- NLK (103595980): serine/threonine-protein kinase NLK isoform X1 [K04468; EC 2.7.11.24]
- MAP2K1 (103596129): dual specificity mitogen-activated protein kinase kinase 1 [K04368; EC 2.7.12.2]
- BRAF (103596180): serine/threonine-protein kinase B-raf isoform X1 [K04365; EC 2.7.11.1]
- AKT1 (103596384): RAC-alpha serine/threonine-protein kinase [K04456; EC 2.7.11.1]
- BCL6 (103596428): B-cell lymphoma 6 protein [K15618]
- HOMER3 (103596521): homer protein homolog 3 [K15010]
- SGK1 (103596668): serine/threonine-protein kinase Sgk1 isoform X1 [K13302; EC 2.7.11.1]
- PLK2 (103596713): serine/threonine-protein kinase PLK2 [K08861; EC 2.7.11.21]
- GADD45B (103597016): growth arrest and DNA damage-inducible protein GADD45 beta [K04402]
- IRS2 (103597238): insulin receptor substrate 2 [K07187]
- FOXO3 (103597242): forkhead box protein O3 [K09408]
- FOXO1 (103597250): LOW QUALITY PROTEIN: forkhead box protein O1 [K07201]
- ATM (103597510): serine-protein kinase ATM [K04728; EC 2.7.11.1]
- SKP2 (103597559): S-phase kinase-associated protein 2 isoform X1 [K03875]
- FOXO6 (103597752): forkhead box protein O6 [K17847]
- SETD7 (103598077): histone-lysine N-methyltransferase SETD7 isoform X1 [K11431; EC 2.1.1.364]
- AKT2 (103598325): RAC-beta serine/threonine-protein kinase isoform X1 [K04456; EC 2.7.11.1]
- 103598405: BCL2/adenovirus E1B 19 kDa protein-interacting protein 3 [K15464]
- FBXO32 (103598649): F-box only protein 32 [K10305]
- PRKAB2 (103598955): 5'-AMP-activated protein kinase subunit beta-2 [K07199]
- 103599185: transforming growth factor beta-1 [K13375]
- 103599191: transforming growth factor beta-1 [K13375]
- S1PR1 (103599457): sphingosine 1-phosphate receptor 1 [K04288]
- KRAS (103599501): GTPase KRas [K07827]
- PLK4 (103599594): serine/threonine-protein kinase PLK4 [K08863; EC 2.7.11.21]
- FOXG1 (103599878): forkhead box protein G1 [K09385]
- SMAD4 (103600109): mothers against decapentaplegic homolog 4 isoform X1 [K04501]
- MAP2K2 (103600170): dual specificity mitogen-activated protein kinase kinase 2 isoform X1 [K04369; EC 2.7.12.2]
- PRKAG3 (103600242): 5'-AMP-activated protein kinase subunit gamma-3 [K07200]
- MAPK3 (103600324): mitogen-activated protein kinase 3 [K04371; EC 2.7.11.24]
- IL10 (103600438): interleukin-10 [K05443]
- SOD2 (103601044): superoxide dismutase [Mn], mitochondrial [K04564; EC 1.15.1.1]
- RAG2 (103601165): V(D)J recombination-activating protein 2 [K10988]
- RAG1 (103601166): V(D)J recombination-activating protein 1 [K10628; EC 2.3.2.27]
- MDM2 (103601365): E3 ubiquitin-protein ligase Mdm2 isoform X1 [K06643; EC 2.3.2.27]
- IGF1 (103601524): insulin-like growth factor I isoform X1 [K05459]
- 103602482: LOW QUALITY PROTEIN: G2/mitotic-specific cyclin-B2-like [K21770]
- CCNB1 (103602744): G2/mitotic-specific cyclin-B1 [K05868]
- CCNG2 (103603253): cyclin-G2 isoform X1 [K10146]
- FBXO25 (103603468): F-box only protein 25 isoform X1 [K10305]
- 103603521: mitogen-activated protein kinase 10 [K04440; EC 2.7.11.24]
- PRKAA2 (103603598): 5'-AMP-activated protein kinase catalytic subunit alpha-2 [K07198; EC 2.7.11.31]
- IRS4 (103603730): insulin receptor substrate 4 [K17446]
- CCND2 (103603964): G1/S-specific cyclin-D2 [K10151]
- STK4 (103604429): serine/threonine-protein kinase 4 isoform X1 [K04411]
- 103604564: insulin receptor [K04527; EC 2.7.10.1]
- TGFB2 (103604625): transforming growth factor beta-2 isoform X1 [K13376]
- 103604776: epidermal growth factor receptor-like [K04361; EC 2.7.10.1]
- G6PC2 (103605361): glucose-6-phosphatase 2 isoform X1 [K01084; EC 3.1.3.9]
- 103605698: RAC-gamma serine/threonine-protein kinase-like [K04456; EC 2.7.11.1]
- FASLG (103605950): tumor necrosis factor ligand superfamily member 6 [K04389]
- MAPK9 (103606635): mitogen-activated protein kinase 9 isoform X1 [K04440; EC 2.7.11.24]
- 103606713: ubiquitin-like protein ATG12 [K08336]
- CCND1 (103607082): G1/S-specific cyclin-D1 [K04503]
- CDKN1A (103607313): cyclin-dependent kinase inhibitor 1 [K06625]
- MAPK13 (103607428): mitogen-activated protein kinase 13 isoform X1 [K04441; EC 2.7.11.24]
- MAPK14 (103607442): mitogen-activated protein kinase 14 isoform X1 [K04441; EC 2.7.11.24]
- 103607690: GABA(A) receptor-associated protein [K08341]
- PIK3R1 (103608454): phosphatidylinositol 3-kinase regulatory subunit alpha isoform X1 [K02649]
- CDKN2B (103608705): cyclin-dependent kinase 4 inhibitor B [K04685]
- S1PR4 (103608777): sphingosine 1-phosphate receptor 4 isoform X1 [K04293]
- CCNB3 (103608978): G2/mitotic-specific cyclin-B3 [K21771]
- AGAP2 (103609179): arf-GAP with GTPase, ANK repeat and PH domain-containing protein 2 [K17848]
- PLK3 (103609676): serine/threonine-protein kinase PLK3 [K08862; EC 2.7.11.21]
- HRAS (103610513): GTPase HRas isoform X1 [K02833]
- CDK2 (103610793): cyclin-dependent kinase 2 isoform X1 [K02206; EC 2.7.11.22]
- GABARAPL1 (103610833): gamma-aminobutyric acid receptor-associated protein-like 1 [K08341]

[Compounds on the reference map, across all species]
ADP; AMP; L-Glutamate; D-Glucose; Phosphatidylinositol-3,4,5-trisphosphate

[Related pathways]
- Glycolysis / Gluconeogenesis; Citrate cycle (TCA cycle); Oxidative phosphorylation; MAPK signaling pathway; Cell cycle; Ubiquitin mediated proteolysis; Autophagy - animal; PI3K-Akt signaling pathway; Apoptosis; TGF-beta signaling pathway; JAK-STAT signaling pathway; Insulin signaling pathway
